One subsystem of EMBL GEMs Pelagibaca bermudensis HTCC2601, a genome-scale metabolic model of Pelagibaca bermudensis HTCC2601: 3 reactions and 5 genes.
The model file names no subsystems; reactions are grouped by the subsystem or pathway that their identifiers have in BiGG, VMH, KEGG or MetaCyc, so a group may be only a fragment of its pathway.

1. Methylglyoxal synthase, EC 4.2.3.3
   Dihydroxyacetone phosphate => Methylglyoxal + Phosphate  (cytosol)
   Genes: WP_007794138.1 or WP_007795469.1 (can also be spontaneous)

2. Lactoylglutathione lyase, EC 4.4.1.5
   Reduced glutathione + Methylglyoxal => (R)-S-Lactoylglutathione  (cytosol)
   Genes: WP_007793020.1 or WP_007798026.1

3. Hydroxyacylglutathione hydrolase, EC 3.1.2.6
   H2O + (R)-S-Lactoylglutathione => Reduced glutathione + H+ + D-Lactate  (cytosol)
   Genes: WP_007797821.1

Subsystem: Methylglyoxal Metabolism